A KEGG organism pathway
Organism: Cimex lectularius (bed bug) (Eukaryotes > Animals > Insects > other Insecta)
The steps and any description are KEGG's general ones. This genome's genes are matched to them by orthology.

Reaction sequence 1
(1) Palmitoyl-CoA => 3-Dehydrosphinganine. Palmitoyl-CoA + L-Serine <=> 3-Dehydrosphinganine + CoA + CO2 (R01281, EC 2.3.1.50). Catalysed by serine palmitoyltransferase: Spt-I (106665349), lace (106672468).
(2) 3-Dehydrosphinganine => Sphinganine. Sphinganine + NADP+ <=> 3-Dehydrosphinganine + NADPH + H+ (R02978, EC 1.1.1.102). Catalysed by 3-dehydrosphinganine reductase: Kdsr (106670418).
(3) Sphinganine => Dihydroceramide. Acyl-CoA + Sphinganine <=> CoA + Dihydroceramide (R06517, EC 2.3.1.291). Catalysed by sphingoid base N-palmitoyltransferase: 106662291.
(4) Dihydroceramide => N-Acylsphingosine. Dihydroceramide + 2 Ferrocytochrome b5 + Oxygen + 2 H+ <=> N-Acylsphingosine + 2 Ferricytochrome b5 + 2 H2O (R06519, EC 1.14.19.17). Catalysed by sphingolipid 4-desaturase/C4-monooxygenase: ifc (106668058).
(5) N-Acylsphingosine => Sphingosine. N-Acylsphingosine + H2O <=> Fatty acid + Sphingosine (R01494, EC 3.5.1.23). Catalysed by neutral ceramidase: CDase (106665047).

Reaction sequence 2
(1) Sphingosine => Sphingosine 1-phosphate. Sphingosine + ATP <=> Sphingosine 1-phosphate + ADP (R01926, EC 2.7.1.91). Catalysed by sphingosine kinase: Sk2 (106671133).
(2) Sphingosine 1-phosphate => Ethanolamine phosphate. Sphingosine 1-phosphate <=> Ethanolamine phosphate + Hexadecenal (R06516, EC 4.1.2.27). Catalysed by sphinganine-1-phosphate aldolase: Sply (106667581).

Further reactions
* N-Acylsphingosine => Glucosylceramide. UDP-glucose + N-Acylsphingosine <=> UDP + Glucosylceramide (R01497, EC 2.4.1.80). Catalysed by ceramide glucosyltransferase: GlcT (106664216).
* Dihydroceramide => Sphinganine. Dihydroceramide + H2O <=> Fatty acid + Sphinganine (R06518, EC 3.5.1.23). Catalysed by dihydroceramidase: bwa (106660855); neutral ceramidase: CDase.
* Sphinganine => Sphinganine 1-phosphate. ATP + Sphinganine <=> ADP + Sphinganine 1-phosphate (R02976, EC 2.7.1.91). Catalysed by sphingosine kinase: Sk2.
* Sphinganine 1-phosphate => Ethanolamine phosphate. Sphinganine 1-phosphate <=> Ethanolamine phosphate + Hexadecanal (R02464, EC 4.1.2.27). Catalysed by sphinganine-1-phosphate aldolase: Sply.
* Sphinganine 1-phosphate => Sphinganine. Sphinganine 1-phosphate + H2O <=> Sphinganine + Orthophosphate (R06520, EC 3.1.3.4). Catalysed by phospholipid phosphatase: 106663357, 106664966, 106665588, 106665737, 106665810, 106665811, 106666883, 106668292, 106668328, 106670599, 106670647, 106670648, 106670668, 112127769, 112128172; sphingosine-1-phosphate phosphatase 1: 106667732.
* Phytoceramide => Phytosphingosine. Phytoceramide + H2O <=> Fatty acid + Phytosphingosine (R06528, EC 3.5.1.23). Catalysed by neutral ceramidase: CDase.
* Ceramide 1-phosphate => N-Acylsphingosine. Ceramide 1-phosphate + H2O <=> N-Acylsphingosine + Orthophosphate (R06522, EC 3.1.3.4). Catalysed by phospholipid phosphatase: 106663357, 106664966, 106665588, 106665737, 106665810, 106665811, 106666883, 106668292, 106668328, 106670599, 106670647, 106670648, 106670668, 112127769, 112128172; sphingosine-1-phosphate phosphatase 1: 106667732.
* Sphingomyelin => N-Acylsphingosine. Sphingomyelin + H2O <=> N-Acylsphingosine + Choline phosphate (R02541, EC 3.1.4.12). Catalysed by sphingomyelin phosphodiesterase: 106674436; sphingomyelin phosphodiesterase 2: nSMase (106668420).
* N-Acylsphingosine <=> Sphingomyelin. N-Acylsphingosine + Phosphatidylcholine <=> Sphingomyelin + 1,2-Diacyl-sn-glycerol (R08969, EC 2.7.8.27). Catalysed by sphingomyelin synthase / ceramide phosphoethanolamine synthase / phosphatidylethanolamine phospholipase C: 106669485.
* N-Acylsphingosine => Ceramide phosphoethanolamine. Phosphatidylethanolamine + N-Acylsphingosine <=> Ceramide phosphoethanolamine + 1,2-Diacyl-sn-glycerol (R13541, EC 2.7.8.48). Catalysed by sphingomyelin synthase / ceramide phosphoethanolamine synthase / phosphatidylethanolamine phospholipase C: 106669485; ceramide phosphoethanolamine synthase / phosphatidylethanolamine phospholipase C: 106667564.
* Galactosylceramide => Sulfatide. 3'-Phosphoadenylyl sulfate + Galactosylceramide <=> Adenosine 3',5'-bisphosphate + Sulfatide (R04017, EC 2.8.2.11). Catalysed by galactosylceramide sulfotransferase: 106666127.
* Digalactosylceramide => Digalactosylceramide sulfate. 3'-Phosphoadenylyl sulfate + Digalactosylceramide <=> Adenosine 3',5'-bisphosphate + Digalactosylceramide sulfate (R05105, EC 2.8.2.11). Catalysed by galactosylceramide sulfotransferase: 106666127.
* Sphingosine => N-Acylsphingosine. Acyl-CoA + Sphingosine <=> CoA + N-Acylsphingosine (R01496, EC 2.3.1.291). Catalysed by sphingoid base N-palmitoyltransferase: 106662291.
* Glucosylceramide => N-Acylsphingosine. Glucosylceramide + H2O <=> D-Glucose + N-Acylsphingosine (R01498, EC 3.2.1.45). Catalysed by glucosylceramidase: 106670024; non-lysosomal glucosylceramidase: 106661153.
* Lactosylceramide => Glucosylceramide. Lactosylceramide + H2O <=> Glucosylceramide + D-Galactose (R03355, EC 3.2.1.23). Catalysed by beta-galactosidase: 112127636.
* Lactosylceramide => Lactosylceramide sulfate. 3'-Phosphoadenylyl sulfate + Lactosylceramide <=> Adenosine 3',5'-bisphosphate + Lactosylceramide sulfate (R12960, EC 2.8.2.11). Catalysed by galactosylceramide sulfotransferase: 106666127.
* Gangliotriaosylceramide-II3 sulfate => Lactosylceramide sulfate. Gangliotriaosylceramide-II3 sulfate + H2O <=> Lactosylceramide sulfate + N-Acetyl-D-galactosamine (R12963, EC 3.2.1.52). Catalysed by hexosaminidase: Hexo2 (106663186), Hexo1 (106668913).
* Sphingosine 1-phosphate => Sphingosine. Sphingosine 1-phosphate + H2O <=> Sphingosine + Orthophosphate (R06521, EC 3.1.3.4). Catalysed by phospholipid phosphatase: 106663357, 106664966, 106665588, 106665737, 106665810, 106665811, 106666883, 106668292, 106668328, 106670599, 106670647, 106670648, 106670668, 112127769, 112128172; sphingosine-1-phosphate phosphatase 1: 106667732.
* Globoside => alpha-D-Galactosyl-(1->4)-beta-D-galactosyl-(1->4)-beta-D-glucosyl-(1<->1)-ceramide. alpha-D-Galactosyl-(1->4)-beta-D-galactosyl-(1->4)-beta-D-glucosyl-(1<->1)-ceramide + N-Acetyl-D-galactosamine <=> Globoside + H2O (R04184, EC 3.2.1.52). Catalysed by hexosaminidase: Hexo2, Hexo1.
* D-Galactosyl-N-acetyl-D-galactosaminyl-(N-acetylneuraminyl)-D-galactosyl-D-glucosylceramide => N-Acetyl-D-galactosaminyl-(N-acetylneuraminyl)-D-galactosyl-D-glucosylceramide. D-Galactosyl-N-acetyl-D-galactosaminyl-(N-acetylneuraminyl)-D-galactosyl-D-glucosylceramide + H2O <=> N-Acetyl-D-galactosaminyl-(N-acetylneuraminyl)-D-galactosyl-D-glucosylceramide + D-Galactose (R04633, EC 3.2.1.23). Catalysed by beta-galactosidase: 112127636.
* N-Acetyl-D-galactosaminyl-(N-acetylneuraminyl)-D-galactosyl-D-glucosylceramide => GM3. N-Acetyl-D-galactosaminyl-(N-acetylneuraminyl)-D-galactosyl-D-glucosylceramide + H2O <=> GM3 + N-Acetyl-D-galactosamine (R04586, EC 3.2.1.52). Catalysed by hexosaminidase: Hexo2, Hexo1.
* GA1 => GA2. GA1 + H2O <=> GA2 + D-Galactose (R05112, EC 3.2.1.23). Catalysed by beta-galactosidase: 112127636.
* GA2 => Lactosylceramide. GA2 + H2O <=> Lactosylceramide + N-Acetyl-D-galactosamine (R03492, EC 3.2.1.52). Catalysed by hexosaminidase: Hexo2, Hexo1.
* D-Glucosylsphingosine => Sphingosine. D-Glucosylsphingosine + H2O <=> D-Glucose + Sphingosine (R13178, EC 3.2.1.45). Catalysed by glucosylceramidase: 106670024; non-lysosomal glucosylceramidase: 106661153.

Other genes on the map
* Sap-r (106667022): prosaposin [K12382]

Compounds on the reference map, across all species
L-Serine; Palmitoyl-CoA; N-Acylsphingosine; Sphingosine; Ethanolamine phosphate; Sphingomyelin; Sphinganine; Sphinganine 1-phosphate; Glucosylceramide; Lactosylceramide; Psychosine; Galactosylceramide; 3-Dehydrosphinganine; Ceramide 1-phosphate; D-Glucosylsphingosine; Globoside; Lactosylceramide sulfate; Sphingosyl-phosphocholine; GM3; alpha-D-Galactosyl-(1->4)-beta-D-galactosyl-(1->4)-beta-D-glucosyl-(1<->1)-ceramide; N-Acetyl-D-galactosaminyl-(N-acetylneuraminyl)-D-galactosyl-D-glucosylceramide; D-Galactosyl-N-acetyl-D-galactosaminyl-(N-acetylneuraminyl)-D-galactosyl-D-glucosylceramide; Ceramide 2-aminoethylphosphonate; Ceramide phosphoethanolamine; Sphingosine 1-phosphate; Sulfatide; Digalactosylceramide; Digalactosylceramide sulfate; GM4; GA2; GA1; Dihydroceramide; Phytosphingosine; Phytoceramide; Gangliotriaosylceramide-II3 sulfate; Oxidized ceramide

This pathway is Sphingolipid metabolism - Cimex lectularius (bed bug).
KEGG pathway clec00600
Class: Metabolism > Lipid metabolism

Modules complete in this genome
* Sphingosine biosynthesis (M00099)
* Sphingosine degradation (M00100)
* Ceramide biosynthesis (M00094)

Related pathways
* Glycine, serine and threonine metabolism; Glycosphingolipid biosynthesis - lacto and neolacto series; Glycosphingolipid biosynthesis - globo and isoglobo series; Glycosphingolipid biosynthesis - ganglio series
